MapMan bin: Vesicle trafficking > post-Golgi trafficking > vesicle tethering > Golgin-mediated tethering > golgin (GRIP)
Species: Solanum lycopersicum
Database: MapMan bin assignment (PLAZA 5.0)
Identifier: 22.3.4.10.1
Parent bin: Vesicle trafficking > post-Golgi trafficking > vesicle tethering > Golgin-mediated tethering

Genes assigned to this bin (1):
- LOC101254258 (protein GRIP)
